Regulon: PH01000177G0890 targets
Species: Phyllostachys heterocycla
Database: PlantRegMap
Method: promoter scan with the factor's binding motif, no further support

Genes with the motif in their promoter (669):
PH01000000G2200 PH01000000G5090 PH01000002G2620 PH01000002G2710 PH01000002G3470 PH01000002G3590 PH01000002G4240 PH01000003G3170 PH01000004G1720 PH01000005G0400 PH01000005G1220 PH01000005G2200 PH01000005G2580 PH01000008G2470 PH01000009G2140 PH01000010G1950 PH01000010G2010 PH01000010G3080 PH01000012G1630 PH01000017G1560 PH01000018G0830 PH01000019G1490 PH01000022G0660 PH01000024G0900 PH01000024G0940
PH01000028G1170 PH01000029G2170 PH01000031G1760 PH01000032G1030 PH01000032G1580 PH01000032G1740 PH01000033G0290 PH01000034G1340 PH01000037G2010 PH01000039G1670 PH01000040G0610 PH01000040G0830 PH01000040G2100 PH01000041G1720 PH01000044G1970 PH01000047G1060 PH01000047G2010 PH01000049G0480 PH01000050G0170 PH01000051G1620 PH01000052G0290 PH01000054G2280 PH01000056G0270 PH01000059G0460 PH01000062G0610
PH01000062G0620 PH01000062G1950 PH01000064G0280 PH01000066G1550 PH01000068G1380 PH01000070G0050 PH01000071G0370 PH01000071G1510 PH01000073G1650 PH01000077G1000 PH01000078G0190 PH01000078G0680 PH01000078G1690 PH01000081G0470 PH01000081G0490 PH01000084G0810 PH01000086G0280 PH01000087G0120 PH01000087G1160 PH01000087G1790 PH01000090G1420 PH01000091G0580 PH01000094G0910 PH01000095G0200 PH01000095G0830
PH01000096G1860 PH01000101G0570 PH01000103G1680 PH01000104G0480 PH01000104G1630 PH01000104G1650 PH01000106G0440 PH01000106G0920 PH01000107G0310 PH01000107G1720 PH01000109G0070 PH01000109G0750 PH01000112G0530 PH01000115G0040 PH01000121G0390 PH01000123G0910 PH01000125G0440 PH01000128G1190 PH01000129G0840 PH01000130G0720 PH01000131G1480 PH01000133G0880 PH01000135G0110 PH01000135G1210 PH01000136G1330
PH01000140G0040 PH01000142G0270 PH01000142G0440 PH01000142G0470 PH01000142G1570 PH01000143G1580 PH01000145G0050 PH01000146G0900 PH01000146G1180 PH01000148G0490 PH01000150G1310 PH01000154G0580 PH01000154G1020 PH01000155G0900 PH01000157G0140 PH01000160G1060 PH01000161G0210 PH01000161G0890 PH01000162G1160 PH01000162G1360 PH01000170G1350 PH01000173G1060 PH01000174G0100 PH01000176G0430 PH01000178G0110
PH01000178G0170 PH01000183G1090 PH01000186G0330 PH01000187G1110 PH01000194G0280 PH01000194G0980 PH01000194G1030 PH01000195G0960 PH01000197G1150 PH01000201G0710 PH01000204G0790 PH01000204G1120 PH01000205G0210 PH01000207G0080 PH01000207G1210 PH01000210G0120 PH01000210G0450 PH01000210G0740 PH01000220G0910 PH01000223G0930 PH01000223G1250 PH01000225G1240 PH01000234G0750 PH01000235G0700 PH01000237G1250
PH01000242G0150 PH01000242G0340 PH01000243G0870 PH01000244G0590 PH01000247G0910 PH01000253G0210 PH01000254G0340 PH01000255G0920 PH01000258G0070 PH01000258G0170 PH01000262G0810 PH01000263G0320 PH01000263G0980 PH01000264G0510 PH01000266G0160 PH01000266G1030 PH01000275G0940 PH01000276G0060 PH01000278G0220 PH01000278G0240 PH01000278G0620 PH01000279G0640 PH01000281G1270 PH01000282G0550 PH01000282G0580
PH01000286G0230 PH01000289G0540 PH01000289G0550 PH01000289G0680 PH01000290G0480 PH01000291G0080 PH01000291G0150 PH01000292G0840 PH01000298G1040 PH01000299G0470 PH01000301G0530 PH01000301G0590 PH01000301G0950 PH01000313G1050 PH01000315G0350 PH01000316G0170 PH01000320G0780 PH01000332G0320 PH01000332G0960 PH01000332G1010 PH01000333G0330 PH01000340G0560 PH01000340G0570 PH01000342G0580 PH01000347G0130
PH01000349G0450 PH01000350G1030 PH01000353G0820 PH01000356G0720 PH01000358G0650 PH01000359G0530 PH01000368G0410 PH01000370G0110 PH01000371G0540 PH01000371G0670 PH01000374G0780 PH01000376G0360 PH01000377G0450 PH01000381G0250 PH01000382G0520 PH01000383G0480 PH01000394G0800 PH01000407G0060 PH01000409G0780 PH01000413G0560 PH01000413G0960 PH01000415G0800 PH01000417G1150 PH01000418G0950 PH01000424G1020
PH01000429G0970 PH01000436G0270 PH01000437G0990 PH01000438G0420 PH01000439G1090 PH01000444G0710 PH01000455G0890 PH01000463G0800 PH01000466G0010 PH01000468G0190 PH01000468G0410 PH01000469G0150 PH01000476G0600 PH01000479G0150 PH01000481G0760 PH01000481G0910 PH01000483G0380 PH01000493G0800 PH01000505G0540 PH01000510G0710 PH01000514G0160 PH01000514G0870 PH01000524G0690 PH01000533G0520 PH01000536G0170
PH01000548G0610 PH01000549G0420 PH01000553G0540 PH01000562G0620 PH01000570G0160 PH01000570G0730 PH01000581G0860 PH01000582G0710 PH01000583G0440 PH01000583G0630 PH01000587G0490 PH01000597G0590 PH01000603G0840 PH01000606G0560 PH01000607G0660 PH01000618G0910 PH01000619G0130 PH01000628G0560 PH01000634G0150 PH01000639G0510 PH01000642G0530 PH01000646G0640 PH01000652G0570 PH01000655G0730 PH01000656G0690
PH01000658G0360 PH01000659G0130 PH01000660G0240 PH01000665G0180 PH01000666G0920 PH01000670G0190 PH01000679G0070 PH01000680G0450 PH01000688G0620 PH01000689G0700 PH01000691G0610 PH01000706G0500 PH01000716G0130 PH01000720G0310 PH01000720G0630 PH01000736G0220 PH01000738G0120 PH01000740G0170 PH01000742G0540 PH01000744G0670 PH01000749G0070 PH01000753G0130 PH01000761G0640 PH01000762G0770 PH01000767G0430
PH01000770G0270 PH01000778G0550 PH01000779G0290 PH01000779G0570 PH01000784G0510 PH01000787G0810 PH01000794G0240 PH01000795G0110 PH01000802G0220 PH01000802G0350 PH01000805G0480 PH01000810G0580 PH01000820G0440 PH01000823G0440 PH01000837G0360 PH01000838G0200 PH01000838G0370 PH01000844G0050 PH01000845G0520 PH01000856G0120 PH01000873G0200 PH01000883G0110 PH01000883G0620 PH01000884G0220 PH01000887G0320
PH01000890G0520 PH01000898G0240 PH01000907G0600 PH01000915G0570 PH01000920G0080 PH01000923G0220 PH01000925G0530 PH01000926G0100 PH01000928G0240 PH01000931G0410 PH01000936G0380 PH01000943G0720 PH01000944G0090 PH01000947G0530 PH01000950G0430 PH01000952G0380 PH01000955G0430 PH01000962G0650 PH01000966G0330 PH01000969G0340 PH01000971G0090 PH01000974G0590 PH01000976G0450 PH01000977G0140 PH01000980G0570
PH01000982G0610 PH01000982G0620 PH01000990G0270 PH01000990G0440 PH01000990G0520 PH01000993G0610 PH01000995G0220 PH01001016G0170 PH01001024G0420 PH01001026G0720 PH01001046G0310 PH01001050G0390 PH01001052G0340 PH01001056G0180 PH01001056G0390 PH01001059G0350 PH01001066G0520 PH01001071G0200 PH01001083G0290 PH01001094G0480 PH01001094G0540 PH01001101G0300 PH01001153G0210 PH01001154G0030 PH01001154G0250
PH01001154G0260 PH01001154G0290 PH01001157G0270 PH01001159G0470 PH01001165G0250 PH01001167G0150 PH01001170G0240 PH01001172G0450 PH01001174G0160 PH01001174G0410 PH01001178G0310 PH01001185G0030 PH01001195G0440 PH01001203G0550 PH01001217G0570 PH01001232G0320 PH01001234G0370 PH01001235G0150 PH01001235G0240 PH01001259G0200 PH01001260G0260 PH01001260G0280 PH01001268G0240 PH01001272G0440 PH01001281G0320
PH01001281G0400 PH01001285G0460 PH01001291G0490 PH01001298G0620 PH01001314G0550 PH01001317G0490 PH01001324G0200 PH01001331G0040 PH01001339G0120 PH01001350G0010 PH01001355G0310 PH01001355G0320 PH01001355G0400 PH01001356G0120 PH01001359G0300 PH01001360G0530 PH01001392G0200 PH01001400G0110 PH01001406G0500 PH01001409G0080 PH01001418G0290 PH01001426G0440 PH01001430G0430 PH01001431G0380 PH01001440G0150
PH01001443G0490 PH01001446G0050 PH01001455G0050 PH01001458G0040 PH01001461G0400 PH01001464G0420 PH01001472G0290 PH01001484G0280 PH01001487G0030 PH01001494G0180 PH01001496G0470 PH01001499G0050 PH01001510G0300 PH01001510G0340 PH01001513G0020 PH01001523G0110 PH01001525G0180 PH01001533G0290 PH01001535G0430 PH01001544G0320 PH01001546G0380 PH01001559G0380 PH01001580G0430 PH01001592G0390 PH01001603G0130
PH01001603G0240 PH01001605G0350 PH01001608G0150 PH01001610G0110 PH01001620G0080 PH01001624G0170 PH01001630G0350 PH01001633G0060 PH01001640G0300 PH01001641G0030 PH01001660G0300 PH01001668G0040 PH01001693G0170 PH01001693G0200 PH01001705G0160 PH01001711G0360 PH01001720G0320 PH01001722G0290 PH01001724G0410 PH01001755G0220 PH01001762G0370 PH01001783G0150 PH01001808G0340 PH01001810G0440 PH01001811G0060
PH01001812G0090 PH01001814G0050 PH01001816G0250 PH01001819G0290 PH01001836G0160 PH01001843G0200 PH01001905G0370 PH01001907G0400 PH01001928G0140 PH01001937G0030 PH01001940G0050 PH01001953G0150 PH01001968G0060 PH01001971G0060 PH01001974G0200 PH01001981G0280 PH01002006G0270 PH01002017G0200 PH01002038G0050 PH01002072G0370 PH01002088G0090 PH01002092G0060 PH01002095G0240 PH01002165G0150 PH01002189G0040
PH01002211G0290 PH01002226G0100 PH01002235G0150 PH01002240G0150 PH01002248G0180 PH01002281G0120 PH01002284G0210 PH01002302G0070 PH01002312G0020 PH01002324G0310 PH01002353G0060 PH01002363G0020 PH01002374G0040 PH01002383G0260 PH01002393G0130 PH01002396G0120 PH01002409G0320 PH01002417G0210 PH01002433G0310 PH01002444G0060 PH01002448G0020 PH01002452G0080 PH01002470G0190 PH01002475G0070 PH01002476G0170
PH01002487G0190 PH01002514G0170 PH01002518G0170 PH01002521G0070 PH01002524G0210 PH01002526G0340 PH01002527G0180 PH01002531G0140 PH01002560G0030 PH01002571G0240 PH01002585G0060 PH01002594G0130 PH01002611G0150 PH01002612G0090 PH01002624G0190 PH01002627G0250 PH01002643G0070 PH01002647G0250 PH01002648G0060 PH01002652G0240 PH01002663G0280 PH01002667G0240 PH01002684G0230 PH01002703G0100 PH01002704G0080
PH01002733G0030 PH01002763G0340 PH01002800G0270 PH01002837G0080 PH01002844G0050 PH01002845G0030 PH01002853G0150 PH01002860G0150 PH01002872G0020 PH01002891G0030 PH01002901G0070 PH01002922G0170 PH01002933G0170 PH01002954G0060 PH01002956G0040 PH01002959G0010 PH01002961G0180 PH01002979G0160 PH01003029G0160 PH01003039G0130 PH01003120G0170 PH01003148G0110 PH01003162G0120 PH01003169G0040 PH01003185G0010
PH01003188G0140 PH01003232G0060 PH01003243G0070 PH01003247G0010 PH01003281G0080 PH01003300G0120 PH01003334G0180 PH01003388G0120 PH01003411G0110 PH01003475G0120 PH01003499G0090 PH01003526G0040 PH01003559G0130 PH01003585G0020 PH01003601G0190 PH01003645G0160 PH01003679G0080 PH01003687G0120 PH01003714G0090 PH01003769G0060 PH01003812G0120 PH01003880G0140 PH01003885G0100 PH01003948G0070 PH01003954G0150
PH01004006G0080 PH01004008G0180 PH01004022G0150 PH01004066G0100 PH01004103G0020 PH01004106G0180 PH01004134G0080 PH01004165G0040 PH01004172G0070 PH01004246G0080 PH01004292G0050 PH01004369G0010 PH01004403G0040 PH01004430G0090 PH01004452G0110 PH01004505G0130 PH01004588G0070 PH01004609G0080 PH01004793G0120 PH01004834G0110 PH01004843G0080 PH01004858G0040 PH01004868G0120 PH01004903G0030 PH01004953G0070
PH01004966G0010 PH01005076G0020 PH01005134G0150 PH01005172G0110 PH01005265G0030 PH01005277G0030 PH01005307G0030 PH01005323G0100 PH01005347G0090 PH01005460G0120 PH01005525G0020 PH01005680G0040 PH01005718G0080 PH01005755G0060 PH01005854G0050 PH01005855G0010 PH01005867G0030 PH01006031G0060 PH01006112G0020 PH01006165G0030 PH01006208G0040 PH01006249G0040 PH01006336G0030 PH01006417G0040 PH01006649G0050
PH01006942G0010 PH01007660G0010 PH01010554G0010 PH01014534G0010 PH01016294G0010 PH01016771G0010 PH01037242G0010 PH01045092G0010 PH01068923G0010 PH01075142G0010 PH01083471G0010 PH01088680G0010 PH01119916G0010 PH01145882G0010 PH01154088G0010 PH01160644G0010 PH01183803G0010 PH01189898G0010 PH01260580G0010
